Disease: Meacham Winn Culler Syndrome
Species: Mus musculus
Database: Rat Genome Database disease ontology annotations
Identifier: DOID:9007195
Synonyms: Meacham syndrome
Parent terms: is a 46,XY complete gonadal dysgenesis; is a congenital heart disease; is a syndrome
Evidence codes: ISO sequence orthology

Genes annotated directly (1):
- Wt1 (WT1 transcription factor): ISO from CTD; ISO from OMIM; ISO from ClinVar PMID:10094551
